L-histidine biosynthesis in Blattabacterium cuenoti STAT

Class: Amino-acid biosynthesis. Proteins placed by automatic annotation (unreviewed entries).

Sub-pathway: L-histidine from 5-phospho-alpha-D-ribose 1-diphosphate
Step 1 of 9: ATP phosphoribosyltransferase (EC 2.4.2.17). Genes: hisG (STAT_211, A0A224ABA7)
  1-(5-phospho-beta-D-ribosyl)-ATP + diphosphate = 5-phospho-alpha-D-ribose 1-diphosphate + ATP [RHEA:18473]
Step 3 of 9: phosphoribosyl-AMP cyclohydrolase (EC 3.5.4.19); phosphoribosyl-ATP diphosphatase (EC 3.6.1.31). Genes: hisI (STAT_204, A0A224AKI7)
  1-(5-phospho-beta-D-ribosyl)-5'-AMP + H2O = 1-(5-phospho-beta-D-ribosyl)-5-[(5-phospho-beta-D-ribosylamino)methylideneamino]imidazole-4-carboxamide [RHEA:20049]
  1-(5-phospho-beta-D-ribosyl)-ATP + H2O = 1-(5-phospho-beta-D-ribosyl)-5'-AMP + diphosphate + H(+) [RHEA:22828]
Step 4 of 9: 1-(5-phosphoribosyl)-5-[(5-phosphoribosylamino)methylideneamino]imidazole-4-carboxamide isomerase (EC 5.3.1.16). Genes: hisA (STAT_206, A0A224AJR4)
  1-(5-phospho-beta-D-ribosyl)-5-[(5-phospho-beta-D-ribosylamino)methylideneamino]imidazole-4-carboxamide = 5-[(5-phospho-1-deoxy-D-ribulos-1-ylimino)methylamino]-1-(5-phospho-beta-D-ribosyl)imidazole-4-carboxamide [RHEA:15469]
Step 5 of 9: imidazole glycerol-phosphate synthase (EC 4.3.2.10). Genes: hisF (STAT_205, A0A224AJ22)
  5-[(5-phospho-1-deoxy-D-ribulos-1-ylimino)methylamino]-1-(5-phospho-beta-D-ribosyl)imidazole-4-carboxamide + L-glutamine = D-erythro-1-(imidazol-4-yl)glycerol 3-phosphate + 5-amino-1-(5-phospho-beta-D-ribosyl)imidazole-4-carboxamide + L-glutamate + H(+) [RHEA:24793]
Step 5 of 9: imidazole glycerol-phosphate synthase (EC 4.3.2.10); glutaminase (EC 3.5.1.2). Genes: hisH (STAT_207, A0A224AIF3)
  5-[(5-phospho-1-deoxy-D-ribulos-1-ylimino)methylamino]-1-(5-phospho-beta-D-ribosyl)imidazole-4-carboxamide + L-glutamine = D-erythro-1-(imidazol-4-yl)glycerol 3-phosphate + 5-amino-1-(5-phospho-beta-D-ribosyl)imidazole-4-carboxamide + L-glutamate + H(+) [RHEA:24793]
  L-glutamine + H2O = L-glutamate + NH4(+) [RHEA:15889]
Step 6 of 9: imidazoleglycerol-phosphate dehydratase (EC 4.2.1.19); histidinol-phosphatase (EC 3.1.3.15). Genes: hisB (STAT_208, A0A224AJV8)
  D-erythro-1-(imidazol-4-yl)glycerol 3-phosphate = 3-(imidazol-4-yl)-2-oxopropyl phosphate + H2O [RHEA:11040]
  L-histidinol phosphate + H2O = L-histidinol + phosphate [RHEA:14465]
Step 7 of 9: histidinol-phosphate transaminase (EC 2.6.1.9). Genes: hisC (STAT_209, A0A224AB94)
  L-histidinol phosphate + 2-oxoglutarate = 3-(imidazol-4-yl)-2-oxopropyl phosphate + L-glutamate [RHEA:23744]
Step 9 of 9: histidinol dehydrogenase (EC 1.1.1.23). Genes: hisD (STAT_210, A0A224ABA3)
  L-histidinol + 2 NAD(+) + H2O = L-histidine + 2 NADH + 3 H(+) [RHEA:20641]
